Pathway: RNA degradation - Marinomonas primoryensis
KEGG pathway mpri03018
Organism: Marinomonas primoryensis (Prokaryotes > Bacteria > other Gammaproteobacteria > Marinomonas)
Projected from a reference pathway through KEGG orthologs, so not all of it need apply to this organism.
Class: Genetic Information Processing > Folding, sorting and degradation

[Genes]
MP3633_3015: RNA pyrophosphohydrolase [K08311; EC 3.6.1.-]
rne (MP3633_2060): ribonuclease E [K08300; EC 3.1.26.12]
MP3633_1895: ATP-dependent RNA helicase RecG [K03732; EC 5.6.2.7]
MP3633_2746: enolase [K01689; EC 4.2.1.11]
MP3633_0712: polyribonucleotide nucleotidyltransferase [K00962; EC 2.7.7.8]
MP3633_2129: DEAD/DEAH box helicase [K11927; EC 5.6.2.7]
MP3633_0172: superfamily II DNA/RNA helicase [K11927; EC 5.6.2.7]
MP3633_0672: ATP-dependent RNA helicase RhlE [K11927; EC 5.6.2.7]
MP3633_2631: 3'-to-5' exoribonuclease RNase R [K12573; EC 3.1.13.1]
MP3633_1784: DEAD-box ATP-dependent RNA helicase DeaD [K05592; EC 5.6.2.7]
MP3633_2007: ATP-dependent DNA helicase RecQ [K03654; EC 5.6.2.4]
MP3633_2585: RecQ family ATP-dependent DNA helicase [K03654; EC 5.6.2.4]
MP3633_1822: transcription termination factor Rho [K03628]
MP3633_0405: transcription termination factor Rho [K03628]
MP3633_0591: ribonuclease J [K12574; EC 3.1.-.-]
dnaK (MP3633_0426): molecular chaperone DnaK [K04043]
MP3633_2158: chaperonin GroEL [K04077; EC 5.6.1.7]
MP3633_1546: RNA chaperone Hfq [K03666]
MP3633_0397: polyphosphate kinase [K00937; EC 2.7.4.1]
MP3633_0381: poly(A) polymerase [K00970; EC 2.7.7.19]
